Protoheme biosynthesis in Geodermatophilus saharensis

Class: Porphyrin-containing compound metabolism. Proteins placed by automatic annotation (unreviewed entries).

Member: coproporphyrinogen III oxidase (coproporphyrin-forming) (EC 1.3.3.15). Genes: SAMN04488107_2347 (A0A239E4Q4)
  coproporphyrinogen III + 3 O2 = coproporphyrin III + 3 H2O2 [RHEA:43436]
Member: coproporphyrin ferrochelatase (EC 4.99.1.9). Genes: cpfC (SAMN04488107_3941, A0A239HPU1)
  Fe-coproporphyrin III + 2 H(+) = coproporphyrin III + Fe(2+) [RHEA:49572]
